MapMan bin: Chromatin organisation > histone chaperone activities > HIRA histone chaperone complex > component CABIN1
Species: Vaccinium macrocarpon
Database: MapMan bin assignment (PLAZA 5.0)
Identifier: 12.2.3.3
Parent bin: Chromatin organisation > histone chaperone activities > HIRA histone chaperone complex

Genes assigned to this bin (1):
- vmacro00180
